Osmoregulated periplasmic glucan (OPG) biosynthesis in Aliishimia ponticola

Class: Glycan metabolism. Proteins placed by automatic annotation (unreviewed entries).

Other members. Genes: E4Z66_13015 (A0A4S4ND73)
